Organism: Homo sapiens

Predicted complexes listed under this subunit:
1. [this subunit], CDK17 [hu.MAP3]
2. [this subunit], CDK18, CILK1 [hu.MAP]
3. [this subunit], CILK1 [hu.MAP, hu.MAP3]
4. [this subunit], CDK18, CCNYL1, CILK1 [hu.MAP2]
5. [this subunit], CDK17, CCNYL1, CCNY, CILK1 [hu.MAP2]
6. [this subunit], CDK17, CDK18, TTC29, CDK15 [hu.MAP3]
7. [this subunit], CDK17, CDK18, CCNYL1, CILK1 [hu.MAP2]
8. [this subunit], CDK17, CACNA1C, CCNYL1, CCNY [hu.MAP2]
9. [this subunit], CDK17, CACNA1C, CCNYL1, CILK1 [hu.MAP2]
10. CYP2C8, CYP2C9, CYP2C18, CYP2C19, [this subunit], SLC75A1 [hu.MAP3]
11. [this subunit], CDK17, CDK18, CACNA1C, CCNYL1, TTC29, CILK1 [hu.MAP2]
12. CYP2C8, CYP2C9, CYP2C18, CYP2C19, [this subunit], SLC75A1, AACS [hu.MAP3]
13. [this subunit], CDK17, CDK18, CACNA1C, CCNYL1, TTC29, CCNY, CCNL2, CILK1 [hu.MAP2]
14. CYP2C8, CYP2C9, CYP2C18, CYP2C19, [this subunit], SLC75A1, AACS, TMEM260 [hu.MAP3]

Subunit: CDK16